Citrate cycle (TCA cycle) - Archaeon GW2011_AR10
KEGG pathway agw00020
Organism: Archaeon GW2011_AR10 (Prokaryotes > Archaea > unclassified Archaea)
The steps and any description are KEGG's general ones. This genome's genes are matched to them by orthology.
Class: Metabolism > Carbohydrate metabolism

The citrate cycle (TCA cycle, Krebs cycle) is an important aerobic pathway for the final steps of the oxidation of carbohydrates and fatty acids. The cycle starts with acetyl-CoA, the activated form of acetate, derived from glycolysis and pyruvate oxidation for carbohydrates and from beta oxidation of fatty acids. The two-carbon acetyl group in acetyl-CoA is transferred to the four-carbon compound of oxaloacetate to form the six-carbon compound of citrate. In a series of reactions two carbons in citrate are oxidized to CO2 and the reaction pathway supplies NADH for use in the oxidative phosphorylation and other metabolic processes. The pathway also supplies important precursor metabolites including 2-oxoglutarate. At the end of the cycle the remaining four-carbon part is transformed back to oxaloacetate. According to the genome sequence data, many organisms seem to lack genes for the full cycle, but contain genes for specific segments.

Pyruvate oxidation, pyruvate => acetyl-CoA (module M00307, complete in this genome)
1) Pyruvate + Thiamin diphosphate => 2-(alpha-Hydroxyethyl)thiamine diphosphate. Pyruvate + Thiamin diphosphate <=> 2-(alpha-Hydroxyethyl)thiamine diphosphate + CO2 (R00014, EC 1.2.4.1). Catalysed by pyruvate dehydrogenase E1 component subunit alpha: QT03_C0001G0817; pyruvate dehydrogenase E1 component subunit beta: QT03_C0001G0818.
2) 2-(alpha-Hydroxyethyl)thiamine diphosphate + Enzyme N6-(lipoyl)lysine <=> [Dihydrolipoyllysine-residue acetyltransferase] S-acetyldihydrolipoyllysine + Thiamin diphosphate (R03270, EC 1.2.4.1). Catalysed by pyruvate dehydrogenase E1 component subunit alpha: QT03_C0001G0817; pyruvate dehydrogenase E1 component subunit beta: QT03_C0001G0818.
3) [Dihydrolipoyllysine-residue acetyltransferase] S-acetyldihydrolipoyllysine <=> Acetyl-CoA + Enzyme N6-(dihydrolipoyl)lysine. Acetyl-CoA + Enzyme N6-(dihydrolipoyl)lysine <=> CoA + [Dihydrolipoyllysine-residue acetyltransferase] S-acetyldihydrolipoyllysine (R02569, EC 2.3.1.12). Catalysed by pyruvate dehydrogenase E2 component (dihydrolipoyllysine-residue acetyltransferase): QT03_C0001G0819.
Alternative to steps 1-3: Pyruvate => Acetyl-CoA. Pyruvate + CoA + NAD+ <=> Acetyl-CoA + CO2 + NADH + H+ (R00209, EC 1.2.1.104). Catalysed by pyruvate dehydrogenase E1 component subunit alpha: QT03_C0001G0817; pyruvate dehydrogenase E1 component subunit beta: QT03_C0001G0818; pyruvate dehydrogenase E2 component (dihydrolipoyllysine-residue acetyltransferase): QT03_C0001G0819. Alternatively: 2 Reduced ferredoxin + Acetyl-CoA + CO2 + 2 H+ <=> 2 Oxidized ferredoxin + Pyruvate + CoA (R01196, EC 1.2.7.1). Catalysed by pyruvate ferredoxin oxidoreductase alpha subunit: QT03_C0001G0330; pyruvate ferredoxin oxidoreductase beta subunit: QT03_C0001G0331; pyruvate ferredoxin oxidoreductase delta subunit: QT03_C0001G0328; 2-oxoisovalerate/pyruvate ferredoxin oxidoreductase gamma subunit: QT03_C0001G0327.
4) Enzyme N6-(dihydrolipoyl)lysine <=> Enzyme N6-(lipoyl)lysine. Reaction R07618. No gene is listed for this step.

Further reactions
Oxaloacetate => Phosphoenolpyruvate. GTP + Oxaloacetate <=> GDP + Phosphoenolpyruvate + CO2 (R00431, EC 4.1.1.32). Catalysed by phosphoenolpyruvate carboxykinase (GTP): QT03_C0001G0267.
Oxaloacetate => Phosphoenolpyruvate. ITP + Oxaloacetate <=> IDP + Phosphoenolpyruvate + CO2 (R00726, EC 4.1.1.32). Catalysed by phosphoenolpyruvate carboxykinase (GTP): QT03_C0001G0267.

Compounds on the reference map, across all species
Pyruvate; Acetyl-CoA; 2-Oxoglutarate; Oxaloacetate; Succinate; Thiamin diphosphate; Phosphoenolpyruvate; Succinyl-CoA; Fumarate; (S)-Malate; Citrate; Isocitrate; cis-Aconitate; 2-(alpha-Hydroxyethyl)thiamine diphosphate; Oxalosuccinate; 3-Carboxy-1-hydroxypropyl-ThPP; Enzyme N6-(lipoyl)lysine; Enzyme N6-(dihydrolipoyl)lysine; [Dihydrolipoyllysine-residue succinyltransferase] S-succinyldihydrolipoyllysine; [Dihydrolipoyllysine-residue acetyltransferase] S-acetyldihydrolipoyllysine

Modules complete in this genome
Pyruvate oxidation, pyruvate => acetyl-CoA (M00307)

Related pathways
Glycolysis / Gluconeogenesis; Fatty acid degradation; Oxidative phosphorylation; Arginine biosynthesis; Alanine, aspartate and glutamate metabolism; Valine, leucine and isoleucine degradation; Glyoxylate and dicarboxylate metabolism
